A KEGG organism pathway
Organism: Kushneria konosiri (Prokaryotes > Bacteria > other Gammaproteobacteria > Kushneria)
Derived from the reference map by orthology, which does not show that the pathway is active here.

[Reactions]
UDP-N-acetyl-alpha-D-glucosamine => UDP-N-acetyl-3-(1-carboxyvinyl)-D-glucosamine. Phosphoenolpyruvate + UDP-N-acetyl-alpha-D-glucosamine <=> UDP-N-acetyl-3-(1-carboxyvinyl)-D-glucosamine + Orthophosphate (R00660, EC 2.5.1.7). Catalysed by UDP-N-acetylglucosamine 1-carboxyvinyltransferase: B9G99_16290.
UDP-N-acetylmuramate => UDP-N-acetylmuramoyl-L-alanine. ATP + UDP-N-acetylmuramate + L-Alanine <=> ADP + Orthophosphate + UDP-N-acetylmuramoyl-L-alanine (R03193, EC 6.3.2.8). Catalysed by UDP-N-acetylmuramate--alanine ligase: B9G99_16160.
UDP-N-acetylmuramoyl-L-alanine => UDP-N-acetylmuramoyl-L-alanyl-D-glutamate. ATP + UDP-N-acetylmuramoyl-L-alanine + D-Glutamate <=> ADP + Orthophosphate + UDP-N-acetylmuramoyl-L-alanyl-D-glutamate (R02783, EC 6.3.2.9). Catalysed by UDP-N-acetylmuramoylalanine--D-glutamate ligase: B9G99_16175.
UDP-N-acetylmuramoyl-L-alanyl-gamma-D-glutamyl-L-lysine + D-Alanyl-D-alanine => UDPMurNAc(oyl-L-Ala-D-gamma-Glu-L-Lys-D-Ala-D-Ala). ATP + UDP-N-acetylmuramoyl-L-alanyl-gamma-D-glutamyl-L-lysine + D-Alanyl-D-alanine <=> ADP + Orthophosphate + UDPMurNAc(oyl-L-Ala-D-gamma-Glu-L-Lys-D-Ala-D-Ala) (R04573, EC 6.3.2.10). Catalysed by UDP-N-acetylmuramoyl-tripeptide--D-alanyl-D-alanine ligase: B9G99_16185.
UDPMurNAc(oyl-L-Ala-D-gamma-Glu-L-Lys-D-Ala-D-Ala) + di-trans,poly-cis-Undecaprenyl phosphate => MurAc(oyl-L-Ala-D-gamma-Glu-L-Lys-D-Ala-D-Ala)-diphospho-undecaprenol. UDPMurNAc(oyl-L-Ala-D-gamma-Glu-L-Lys-D-Ala-D-Ala) + di-trans,poly-cis-Undecaprenyl phosphate <=> UMP + MurAc(oyl-L-Ala-D-gamma-Glu-L-Lys-D-Ala-D-Ala)-diphospho-undecaprenol (R05629, EC 2.7.8.13). Catalysed by phospho-N-acetylmuramoyl-pentapeptide-transferase: B9G99_16180.
MurAc(oyl-L-Ala-D-gamma-Glu-L-Lys-D-Ala-D-Ala)-diphospho-undecaprenol => Undecaprenyl-diphospho-N-acetylmuramoyl-(N-acetylglucosamine)-L-alanyl-gamma-D-glutamyl-L-lysyl-D-alanyl-D-alanine. MurAc(oyl-L-Ala-D-gamma-Glu-L-Lys-D-Ala-D-Ala)-diphospho-undecaprenol + UDP-N-acetyl-alpha-D-glucosamine <=> Undecaprenyl-diphospho-N-acetylmuramoyl-(N-acetylglucosamine)-L-alanyl-gamma-D-glutamyl-L-lysyl-D-alanyl-D-alanine + UDP (R05662, EC 2.4.1.227). Catalysed by UDP-N-acetylglucosamine--N-acetylmuramyl-(pentapeptide) pyrophosphoryl-undecaprenol N-acetylglucosamine transferase: B9G99_16165.
UDP-N-acetylmuramoyl-L-alanyl-D-glutamate => UDP-N-acetylmuramoyl-L-alanyl-gamma-D-glutamyl-meso-2,6-diaminopimelate. ATP + UDP-N-acetylmuramoyl-L-alanyl-D-glutamate + meso-2,6-Diaminoheptanedioate <=> ADP + Orthophosphate + UDP-N-acetylmuramoyl-L-alanyl-gamma-D-glutamyl-meso-2,6-diaminopimelate (R02788, EC 6.3.2.13). Catalysed by UDP-N-acetylmuramoyl-L-alanyl-D-glutamate--2,6-diaminopimelate ligase: B9G99_16190.
UDP-N-acetylmuramoyl-L-alanyl-gamma-D-glutamyl-meso-2,6-diaminopimelate + D-Alanyl-D-alanine => UDP-N-acetylmuramoyl-L-alanyl-D-glutamyl-6-carboxy-L-lysyl-D-alanyl-D-alanine. ATP + UDP-N-acetylmuramoyl-L-alanyl-gamma-D-glutamyl-meso-2,6-diaminopimelate + D-Alanyl-D-alanine <=> ADP + Orthophosphate + UDP-N-acetylmuramoyl-L-alanyl-D-glutamyl-6-carboxy-L-lysyl-D-alanyl-D-alanine (R04617, EC 6.3.2.10). Catalysed by UDP-N-acetylmuramoyl-tripeptide--D-alanyl-D-alanine ligase: B9G99_16185.
UDP-N-acetylmuramoyl-L-alanyl-D-glutamyl-6-carboxy-L-lysyl-D-alanyl-D-alanine + di-trans,poly-cis-Undecaprenyl phosphate => Undecaprenyl-diphospho-N-acetylmuramoyl-L-alanyl-D-glutamyl-meso-2,6-diaminopimeloyl-D-alanyl-D-alanine. UDP-N-acetylmuramoyl-L-alanyl-D-glutamyl-6-carboxy-L-lysyl-D-alanyl-D-alanine + di-trans,poly-cis-Undecaprenyl phosphate <=> UMP + Undecaprenyl-diphospho-N-acetylmuramoyl-L-alanyl-D-glutamyl-meso-2,6-diaminopimeloyl-D-alanyl-D-alanine (R05630, EC 2.7.8.13). Catalysed by phospho-N-acetylmuramoyl-pentapeptide-transferase: B9G99_16180.
Undecaprenyl-diphospho-N-acetylmuramoyl-L-alanyl-D-glutamyl-meso-2,6-diaminopimeloyl-D-alanyl-D-alanine => Undecaprenyl-diphospho-N-acetylmuramoyl-(N-acetylglucosamine)-L-alanyl-D-glutamyl-meso-2,6-diaminopimeloyl-D-alanyl-D-alanine. Undecaprenyl-diphospho-N-acetylmuramoyl-L-alanyl-D-glutamyl-meso-2,6-diaminopimeloyl-D-alanyl-D-alanine + UDP-N-acetyl-alpha-D-glucosamine <=> Undecaprenyl-diphospho-N-acetylmuramoyl-(N-acetylglucosamine)-L-alanyl-D-glutamyl-meso-2,6-diaminopimeloyl-D-alanyl-D-alanine + UDP (R05032, EC 2.4.1.227). Catalysed by UDP-N-acetylglucosamine--N-acetylmuramyl-(pentapeptide) pyrophosphoryl-undecaprenol N-acetylglucosamine transferase: B9G99_16165.
D-Alanine <=> D-Alanyl-D-alanine. ATP + 2 D-Alanine <=> ADP + Orthophosphate + D-Alanyl-D-alanine (R01150, EC 6.3.2.4). Catalysed by D-alanine-D-alanine ligase: B9G99_06920.
trans,trans-Farnesyl diphosphate => di-trans,poly-cis-Undecaprenyl diphosphate. trans,trans-Farnesyl diphosphate + 8 Isopentenyl diphosphate <=> di-trans,poly-cis-Undecaprenyl diphosphate + 8 Diphosphate (R06447, EC 2.5.1.31). Catalysed by undecaprenyl diphosphate synthase: B9G99_02705.
di-trans,poly-cis-Undecaprenyl diphosphate => di-trans,poly-cis-Undecaprenyl phosphate. di-trans,poly-cis-Undecaprenyl diphosphate + H2O <=> di-trans,poly-cis-Undecaprenyl phosphate + Orthophosphate (R05627, EC 3.6.1.27). Catalysed by undecaprenyl-diphosphatase: B9G99_11585, B9G99_15730; undecaprenyl-diphosphatase: B9G99_15010, B9G99_14885.

[Other genes on the map]
B9G99_12065: monofunctional biosynthetic peptidoglycan transglycosylase [K03814; EC 2.4.99.28]
B9G99_02500: penicillin-binding protein [K05366; EC 2.4.99.28, 3.4.16.4]
B9G99_13720: penicillin-binding protein 2 [K05515; EC 3.4.16.4]
B9G99_16195: cell division protein [K03587; EC 3.4.16.4]
B9G99_13740: serine-type D-Ala-D-Ala carboxypeptidase [K07258; EC 3.4.16.4]
B9G99_09450: D-alanyl-D-alanine carboxypeptidase/D-alanyl-D-alanine-endopeptidase [K07259; EC 3.4.16.4, 3.4.21.-]

Name of this pathway: Peptidoglycan biosynthesis - Kushneria konosiri
KEGG pathway kus00550
Class: Metabolism > Glycan biosynthesis and metabolism
